Organism: Parasphingorhabdus marina DSM 22363. Proteins placed by automatic annotation (unreviewed entries).

Sub-pathway: phosphatidylethanolamine from CDP-diacylglycerol
Step 2 of 2: phosphatidylserine decarboxylase (EC 4.1.1.65). Genes: psd (SAMN02745824_2807, A0A1N6GFD7)
  a 1,2-diacyl-sn-glycero-3-phospho-L-serine + H(+) = a 1,2-diacyl-sn-glycero-3-phosphoethanolamine + CO2 [RHEA:20828]

Pathway: phosphatidylethanolamine biosynthesis (phospholipid metabolism) in Parasphingorhabdus marina DSM 22363.
